# Sphingolipid metabolism - Parasphingorhabdus cellanae
KEGG pathway parj00600
Organism: Parasphingorhabdus cellanae (Prokaryotes > Bacteria > Alphaproteobacteria > Parasphingorhabdus)
Derived from the reference map by orthology, which does not show that the pathway is active here.
Only part of this genome's gene assignments is listed here.
Class: Metabolism > Lipid metabolism

[Reactions]
Palmitoyl-CoA => 3-Dehydrosphinganine. Palmitoyl-CoA + L-Serine <=> 3-Dehydrosphinganine + CoA + CO2 (R01281, EC 2.3.1.50). Catalysed by serine palmitoyltransferase: J4G78_16315.
Digalactosylceramide => Galactosylceramide. Digalactosylceramide + H2O <=> Galactosylceramide + D-Galactose (R04019, EC 3.2.1.22). Catalysed by alpha-galactosidase: J4G78_11900.
Lactosylceramide => Glucosylceramide. Lactosylceramide + H2O <=> Glucosylceramide + D-Galactose (R03355, EC 3.2.1.23). Catalysed by beta-galactosidase: J4G78_05860.
alpha-D-Galactosyl-(1->4)-beta-D-galactosyl-(1->4)-beta-D-glucosyl-(1<->1)-ceramide => Lactosylceramide. alpha-D-Galactosyl-(1->4)-beta-D-galactosyl-(1->4)-beta-D-glucosyl-(1<->1)-ceramide + H2O <=> D-Galactose + Lactosylceramide (R03618, EC 3.2.1.22). Catalysed by alpha-galactosidase: J4G78_11900.
